Linear furanocoumarin biosynthesis

Organism: Populus trichocarpa
Source: Plant Reactome R-PTI-1119353; GO: coumarin biosynthetic process (GO:0009805)

Inferred computationally, by protein orthology, from the curated rice pathway; names of forms and residue numbers follow that pathway's proteins.

Parent pathway: Secondary metabolism

Steps:

Step 1. umbelliferone+dimethylallyl-PP->demethylsuberosin+diphosphate
Reaction: umbelliferone + DMAPP => demethylsuberosin + PPi
Takes place in: cytosol
Catalysed by: Prenyltransferase, prenyltransferase activity (EC 2.5.1)
Where:
  DMAPP = prenyl diphosphate
  Prenyltransferase = any of Homologues of prenyltransferase (LOC_OS08G29910.1), LOC7469915, LOC7496610
  Homologues of prenyltransferase (LOC_OS08G29910.1) = any of LOC7492082, LOC7486384

Participating genes (4): LOC7469915, LOC7486384, LOC7492082, LOC7496610